Organism: Piaya cayana. Proteins placed by automatic annotation (unreviewed entries).

Sub-pathway: pyruvate from L-alanine
Step 1 of 1: alanine transaminase (EC 2.6.1.2). Genes: Gpt2 (PIACAY_R02495, A0A850XUB5)
  L-alanine + 2-oxoglutarate = pyruvate + L-glutamate [RHEA:19453]

Pathway: L-alanine degradation via transaminase pathway (amino-acid degradation) in Piaya cayana.
